MapMan bin: Vesicle trafficking > multi-pathway trafficking regulation > clathrin coated vesicle (CCV) machinery > AP-4 vacuole cargo adaptor complex > large subunit epsilon (AP4E)
Species: Manihot esculenta
Database: MapMan bin assignment (MapMan store resource 540)
Identifier: 22.5.1.5.1
Parent bin: Vesicle trafficking > multi-pathway trafficking regulation > clathrin coated vesicle (CCV) machinery > AP-4 vacuole cargo adaptor complex

Genes assigned to this bin (1):
- LOC110604434 (AP-4 complex subunit epsilon)
